TCA cycle in Nocardioides jensenii JCM 1364 NBRC 14755
Subsystem of EMBL GEMs Nocardioides jensenii JCM 1364 NBRC 14755, a genome-scale metabolic model of Nocardioides jensenii JCM 1364 NBRC 14755. It holds 5 reactions and 6 genes.
The model file names no subsystems; reactions are grouped by the subsystem or pathway that their identifiers have in BiGG, VMH, KEGG or MetaCyc, so a group may be only a fragment of its pathway.

- Fumarate + Menaquinol 6 => Succinate + Menaquinone 6 in the cytosol. FRD5 (EC 1.3.99.1), no gene assigned.
- 2-Oxoglutarate + CoA + H+ + Oxidized ferredoxin => CO2 + Succinyl-CoA + Reduced ferredoxin in the cytosol. 2-oxoglutarate synthase (rev) (EC 1.2.7.3), no gene assigned.
- ATP + Bicarbonate + Pyruvate => ADP + H+ + Oxaloacetate + Phosphate in the cytosol. Pyruvate carboxylase (EC 6.4.1.1), encoded by WP_067430515.1 or WP_067435226.1 or WP_067436407.1.
- NAD+ + Dihydrolipoamide => H+ + NADH + Lipoamide in the cytosol. Pyruvate dehydrogenase (dihydrolipoamide dehydrogenase) reversible (EC 1.8.1.4), encoded by WP_067435243.1 or (WP_067435240.1 and WP_082749088.1).
- 2-Oxoglutarate + H+ + Lipoamide <=> CO2 + S Succinyldihydrolipoamide in the cytosol. Oxoglutarate dehydrogenase (lipoamide) (EC 1.2.4.2), no gene assigned.

Genes: WP_067430515.1, WP_067435226.1, WP_067436407.1, WP_067435243.1, WP_067435240.1, WP_082749088.1